Organism: Triticum turgidum
Source: MapMan bin assignment (PLAZA 5.0)

Genes assigned to this bin (2):
- TRITD4Av1G168510
- TRITD4Bv1G031110

MapMan bin: Photosynthesis > photophosphorylation > photosystem II > assembly > stabilizing factor (Psb33)
Identifier: 1.1.1.3.13
Parent bin: Photosynthesis > photophosphorylation > photosystem II > assembly
